AGORA2 Lactobacillus pobuzihii E100301 KCTC 13174: Respiration
Organism: Lactobacillus pobuzihii E100301 KCTC 13174
7 reactions and 10 genes.
Reactions are grouped by the subsystem they have in other AGORA2 strains.

1. ATP synthase (four protons for one ATP), EC 3.6.3.14
   ADP [cytoplasm] + 4 H+ [extracellular] + phosphate [cytoplasm] => ATP [cytoplasm] + H2O [cytoplasm] + 3 H+ [cytoplasm]
   Genes: LACPOB_RS0108165 and unknown genes and LACPOB_RS0108180 and LACPOB_RS0108170 and unknown gene and LACPOB_RS0108175 and LACPOB_RS0108160
   MetaNetX MNXR81785

2. cytochrome oxidase bd (ubiquinol-8: 2 protons), EC 1.10.3.14
   2 H+ [cytoplasm] + 0.5 O2 [cytoplasm] + Ubiquinol-8 [cytoplasm] => H2O [cytoplasm] + 2 H+ [extracellular] + Ubiquinone-8 [cytoplasm]
   Genes: (LACPOB_RS0109035 and LACPOB_RS0109030) or (LACPOB_RS0109045 and unknown genes and LACPOB_RS0109040 and unknown genes
   MetaNetX MNXR55178

3. hydrogenase (ubiquinone-8: 2 protons), EC 1.12.99.6
   Hydrogen [cytoplasm] + 2 H+ [cytoplasm] + Ubiquinone-8 [cytoplasm] => 2 H+ [extracellular] + Ubiquinol-8 [cytoplasm]
   Genes: unknown gene and LACPOB_RS0109030 and unknown genes
   MetaNetX MNXR69266

4. NADH dehydrogenase (ubiquinone-8 ), EC 1.6.5.3
   H+ + NADH + Ubiquinone-8 => NAD+ + Ubiquinol-8  (cytoplasm)
   Genes: LACPOB_RS0109060
   MetaNetX MNXR83430

5. NADH dehydrogenase (demethylmenaquinone-8 & 0 protons), EC 1.6.5.3
   2-Demethylmenaquinone 8 + H+ + NADH => 2-Demethylmenaquinol 8 + NAD+  (cytoplasm)
   Genes: LACPOB_RS0109060
   MetaNetX MNXR26765

6. cytochrome oxidase bd (menaquinol-8: 2 protons), EC 1.10.3.12
   2 H+ [cytoplasm] + Menaquinol 8 [cytoplasm] + 0.5 O2 [cytoplasm] => H2O [cytoplasm] + 2 H+ [extracellular] + Menaquinone 8 [cytoplasm]
   Genes: LACPOB_RS0109030 or LACPOB_RS0109035
   MetaNetX MNXR68616

7. NADH dehydrogenase (menaquinone-8 & 0 protons), EC 1.6.5.3
   H+ + Menaquinone 8 + NADH => Menaquinol 8 + NAD+  (cytoplasm)
   Genes: LACPOB_RS0109060
   MetaNetX MNXR83428